Organism: Streptomyces hawaiiensis. Proteins placed by automatic annotation (unreviewed entries).

Member: N-acylneuraminate cytidylyltransferase (EC 2.7.7.43). Genes: CEB94_25640 (A0A6G5RJ18)
  an N-acylneuraminate + CTP = a CMP-N-acyl-beta-neuraminate + diphosphate [RHEA:11344]

Pathway: N-acetylneuraminate metabolism (amino-sugar metabolism) in Streptomyces hawaiiensis.
